Organism: Thermococcus sibiricus MM 739. Proteins placed by automatic annotation (unreviewed entries).

Sub-pathway: XMP from IMP
Step 1 of 1: IMP dehydrogenase (EC 1.1.1.205). Genes: guaB (TSIB_0048, C6A0H4)
  IMP + NAD(+) + H2O = XMP + NADH + H(+) [RHEA:11708]

Pathway: XMP biosynthesis via de novo pathway (purine metabolism) in Thermococcus sibiricus MM 739.
